Nucleotide metabolism > pyrimidines > ribonucleotide anabolism > CTP synthetase
Galdieria sulphuraria, MapMan bin assignment (Mercator4 X4, Ensembl Plants 39)

Identifier: 6.2.1.6
Parent bin: Nucleotide metabolism > pyrimidines > ribonucleotide anabolism

Genes assigned to this bin (1):
- Gasu_02470 (CTP synthase)
